L-histidine biosynthesis in Rhodococcus spongiicola

Class: Amino-acid biosynthesis. Proteins placed by automatic annotation (unreviewed entries).

Sub-pathway: L-histidine from 5-phospho-alpha-D-ribose 1-diphosphate
Step 1 of 9: ATP phosphoribosyltransferase (EC 2.4.2.17). Genes: hisG (EF834_09125, A0A438AX65)
  1-(5-phospho-beta-D-ribosyl)-ATP + diphosphate = 5-phospho-alpha-D-ribose 1-diphosphate + ATP [RHEA:18473]
Step 2 of 9: phosphoribosyl-ATP diphosphatase (EC 3.6.1.31). Genes: hisE (EF834_09130, A0A3S3E2A0)
  1-(5-phospho-beta-D-ribosyl)-ATP + H2O = 1-(5-phospho-beta-D-ribosyl)-5'-AMP + diphosphate + H(+) [RHEA:22828]
Step 3 of 9: phosphoribosyl-AMP cyclohydrolase (EC 3.5.4.19); phosphoribosyl-ATP diphosphatase (EC 3.6.1.31). Genes: hisI (EF834_17465, A0A3S3ABB0)
  1-(5-phospho-beta-D-ribosyl)-5'-AMP + H2O = 1-(5-phospho-beta-D-ribosyl)-5-[(5-phospho-beta-D-ribosylamino)methylideneamino]imidazole-4-carboxamide [RHEA:20049]
  1-(5-phospho-beta-D-ribosyl)-ATP + H2O = 1-(5-phospho-beta-D-ribosyl)-5'-AMP + diphosphate + H(+) [RHEA:22828]
Step 4 of 9: 1-(5-phosphoribosyl)-5-[(5-phosphoribosylamino)methylideneamino]imidazole-4-carboxamide isomerase (EC 5.3.1.16). Genes: priA (EF834_17450, A0A3S3ZGT4)
  1-(5-phospho-beta-D-ribosyl)-5-[(5-phospho-beta-D-ribosylamino)methylideneamino]imidazole-4-carboxamide = 5-[(5-phospho-1-deoxy-D-ribulos-1-ylimino)methylamino]-1-(5-phospho-beta-D-ribosyl)imidazole-4-carboxamide [RHEA:15469]
Step 5 of 9: imidazole glycerol-phosphate synthase (EC 4.3.2.10). Genes: hisF (EF834_17460, A0A3S3A649)
  5-[(5-phospho-1-deoxy-D-ribulos-1-ylimino)methylamino]-1-(5-phospho-beta-D-ribosyl)imidazole-4-carboxamide + L-glutamine = D-erythro-1-(imidazol-4-yl)glycerol 3-phosphate + 5-amino-1-(5-phospho-beta-D-ribosyl)imidazole-4-carboxamide + L-glutamate + H(+) [RHEA:24793]
Step 5 of 9: imidazole glycerol-phosphate synthase (EC 4.3.2.10); glutaminase (EC 3.5.1.2). Genes: hisH (EF834_17445, A0A3S3DXF7)
  5-[(5-phospho-1-deoxy-D-ribulos-1-ylimino)methylamino]-1-(5-phospho-beta-D-ribosyl)imidazole-4-carboxamide + L-glutamine = D-erythro-1-(imidazol-4-yl)glycerol 3-phosphate + 5-amino-1-(5-phospho-beta-D-ribosyl)imidazole-4-carboxamide + L-glutamate + H(+) [RHEA:24793]
  L-glutamine + H2O = L-glutamate + NH4(+) [RHEA:15889]
Step 6 of 9: imidazoleglycerol-phosphate dehydratase (EC 4.2.1.19). Genes: hisB (EF834_17385, A0A438AP97)
  D-erythro-1-(imidazol-4-yl)glycerol 3-phosphate = 3-(imidazol-4-yl)-2-oxopropyl phosphate + H2O [RHEA:11040]
Step 7 of 9: histidinol-phosphate transaminase (EC 2.6.1.9). Genes: hisC (EF834_17380, A0A3S3BG47)
  L-histidinol phosphate + 2-oxoglutarate = 3-(imidazol-4-yl)-2-oxopropyl phosphate + L-glutamate [RHEA:23744]
Step 8 of 9: histidinol-phosphatase (EC 3.1.3.15). Genes: hisN (EF834_06275, A0A438B107)
  L-histidinol phosphate + H2O = L-histidinol + phosphate [RHEA:14465]
Step 9 of 9: histidinol dehydrogenase (EC 1.1.1.23). Genes: hisD (EF834_17375, A0A3S3DW44)
  L-histidinol + 2 NAD(+) + H2O = L-histidine + 2 NADH + 3 H(+) [RHEA:20641]
